Organism: Arachis duranensis
Source: PlantRegMap (part 1 of 2)
Method: promoter scan with the factor's binding motif, no further support

Genes with the motif in their promoter (3405):
Aradu.BXM5S, Aradu.ADX78, Aradu.L44BT, Aradu.Z34FG, Aradu.27F3R, Aradu.0X4TI, Aradu.8ET3H, Aradu.55P0G, Aradu.YC23B, Aradu.YHK80, Aradu.80C88, Aradu.TBA7T, Aradu.21NS7, Aradu.T7S9P, Aradu.P72BL, Aradu.6X22V, Aradu.4UX7L, Aradu.IFZ2Q, Aradu.LSL5X, Aradu.04Y0M, Aradu.VT0DP, Aradu.U6QCR, Aradu.XW8AZ, Aradu.L5GD0, Aradu.UR0SD,
Aradu.U9QF3, Aradu.2L462, Aradu.D81H5, Aradu.8LY9S, Aradu.X022E, Aradu.LMV8M, Aradu.V6BR1, Aradu.P7A87, Aradu.9B0JF, Aradu.65GB6, Aradu.73BDU, Aradu.G90WF, Aradu.KW0UC, Aradu.CMW02, Aradu.0Q9GS, Aradu.LZR7H, Aradu.7F1VN, Aradu.UMP1V, Aradu.66DLZ, Aradu.CR73K, Aradu.T7EMW, Aradu.7C164, Aradu.P5PU5, Aradu.683BN, Aradu.N5EXG,
Aradu.35NII, Aradu.B1BA2, Aradu.YS103, Aradu.8T9B7, Aradu.ZP7JG, Aradu.HH6D7, Aradu.Q507J, Aradu.88JWB, Aradu.ALT43, Aradu.YUU24, Aradu.M3CK1, Aradu.UVJ1U, Aradu.MI1NV, Aradu.K7CLQ, Aradu.04PLZ, Aradu.34HDS, Aradu.IQ81A, Aradu.AS0YA, Aradu.TR1M1, Aradu.238W9, Aradu.WJE7I, Aradu.FYR36, Aradu.XZ5GH, Aradu.GMX41, Aradu.C5W7K,
Aradu.J8L3N, Aradu.143RX, Aradu.B1W2E, Aradu.CVP8E, Aradu.U45Z9, Aradu.1MJ26, Aradu.83MPA, Aradu.Y9EKK, Aradu.IFD9E, Aradu.X2EX1, Aradu.KE0W0, Aradu.BS8N9, Aradu.97ZLB, Aradu.AX7JB, Aradu.8EH4T, Aradu.0T2FP, Aradu.1R01P, Aradu.KCS8E, Aradu.389JN, Aradu.G1J98, Aradu.N64IJ, Aradu.C9WSQ, Aradu.WVP33, Aradu.JN7FR, Aradu.WZ6VA,
Aradu.PDQ9G, Aradu.8SH4F, Aradu.44R1C, Aradu.BV189, Aradu.KH3GJ, Aradu.F5RAA, Aradu.ZA6BZ, Aradu.694KT, Aradu.UTN5Z, Aradu.0ES15, Aradu.6N96V, Aradu.FG89G, Aradu.JEU9Y, Aradu.Z8VLV, Aradu.J2JID, Aradu.V2846, Aradu.YY49G, Aradu.S4Q0J, Aradu.LMK9U, Aradu.E0LF3, Aradu.03JGZ, Aradu.UVP49, Aradu.K2XX4, Aradu.44KAK, Aradu.D47ZF,
Aradu.V6EK9, Aradu.S0YMC, Aradu.529CR, Aradu.MGR8R, Aradu.3CJ36, Aradu.8Z4L7, Aradu.7Z5UA, Aradu.Q3CBB, Aradu.R4E1U, Aradu.M8CZU, Aradu.6P0XM, Aradu.RD0XS, Aradu.45B10, Aradu.L130Z, Aradu.Y64WA, Aradu.P4XQA, Aradu.N9XG3, Aradu.U8NM7, Aradu.H45WH, Aradu.I197Y, Aradu.JE7IW, Aradu.265QA, Aradu.MM3XA, Aradu.D1J7S, Aradu.T30EH,
Aradu.K07Y8, Aradu.5S8IP, Aradu.RWE30, Aradu.UF6GR, Aradu.PI7D5, Aradu.JA4ZV, Aradu.GPS6C, Aradu.V22C1, Aradu.NR3M7, Aradu.3A47Y, Aradu.BL18R, Aradu.C56Y7, Aradu.4U2UP, Aradu.YZI4J, Aradu.J8IPD, Aradu.WGX9A, Aradu.IL93I, Aradu.YF7CH, Aradu.2HR11, Aradu.KL7YG, Aradu.XC0HA, Aradu.QVC80, Aradu.L6KHA, Aradu.T83W1, Aradu.RYH58,
Aradu.3K682, Aradu.C07XB, Aradu.SS4KQ, Aradu.N0K5E, Aradu.AZ0SX, Aradu.CS6EY, Aradu.YKL3P, Aradu.JMB87, Aradu.55G1C, Aradu.MZB3N, Aradu.25KN6, Aradu.QZD25, Aradu.DVU64, Aradu.QL7PN, Aradu.7R5I3, Aradu.959MX, Aradu.3Y7V6, Aradu.X6C11, Aradu.P7V2Q, Aradu.2ZT5R, Aradu.0H2L9, Aradu.N52MY, Aradu.0HJ10, Aradu.VV0H9, Aradu.D0Z4W,
Aradu.2597P, Aradu.168ME, Aradu.73JJ8, Aradu.KB7BY, Aradu.G455P, Aradu.RBD4B, Aradu.CN8G0, Aradu.H2X40, Aradu.4T5J3, Aradu.17ZWJ, Aradu.2EQ55, Aradu.A1NA4, Aradu.A49KD, Aradu.7286N, Aradu.I76NQ, Aradu.26K9K, Aradu.A2JSU, Aradu.L1A74, Aradu.2T85U, Aradu.RD2G2, Aradu.QX6W8, Aradu.EJI7H, Aradu.Q0GRU, Aradu.UKN3W, Aradu.L444P,
Aradu.49Y5V, Aradu.Z57MY, Aradu.NX0D1, Aradu.ME4LN, Aradu.AU5EF, Aradu.X0RNL, Aradu.G7UBX, Aradu.VHN7G, Aradu.8TU5G, Aradu.Y1TMX, Aradu.43917, Aradu.3GC9Z, Aradu.D11C1, Aradu.32PUY, Aradu.E74TS, Aradu.C6FGN, Aradu.GVQ3S, Aradu.H4CHN, Aradu.UI4FN, Aradu.W81PL, Aradu.8B9HM, Aradu.AKN5A, Aradu.DP0XV, Aradu.8U98A, Aradu.IW3LQ,
Aradu.1EI8I, Aradu.RJ4SP, Aradu.8C0WH, Aradu.6UI1J, Aradu.6E1QF, Aradu.1HD8G, Aradu.46ERH, Aradu.XIM1R, Aradu.47ZL6, Aradu.NFD2J, Aradu.KQE3Z, Aradu.DKD8F, Aradu.EB9FC, Aradu.84ZBW, Aradu.5N8JV, Aradu.UC9WV, Aradu.Y6XWN, Aradu.385GG, Aradu.Y42YC, Aradu.PD509, Aradu.C6I59, Aradu.B4XGA, Aradu.RWS53, Aradu.LT7FD, Aradu.ZH4FK,
Aradu.Q55UA, Aradu.0YQ12, Aradu.YHT13, Aradu.R77I5, Aradu.V5PAD, Aradu.A20CQ, Aradu.4V3WP, Aradu.72QL5, Aradu.WH4C4, Aradu.MP9TZ, Aradu.GJG4Z, Aradu.2ZD5V, Aradu.JUU8Y, Aradu.5T3LK, Aradu.FZZ3Q, Aradu.ZV9H6, Aradu.KI7EC, Aradu.8M8BJ, Aradu.H8MKT, Aradu.I4C9Q, Aradu.LE9UW, Aradu.KP7PE, Aradu.119MD, Aradu.QDB5N, Aradu.UDK2M,
Aradu.JZ62C, Aradu.GX25B, Aradu.19FU1, Aradu.VG8PL, Aradu.WNH12, Aradu.B3L18, Aradu.7E060, Aradu.Z6WR9, Aradu.39HX2, Aradu.E4H6E, Aradu.A7SQU, Aradu.10WEW, Aradu.L2UPT, Aradu.CDT2R, Aradu.35Z4P, Aradu.N289G, Aradu.NU7EZ, Aradu.D7HM2, Aradu.E6K4L, Aradu.C1JN8, Aradu.7L64T, Aradu.J3SRZ, Aradu.0YT1E, Aradu.BP57Z, Aradu.1N0JJ,
Aradu.VW8XJ, Aradu.UQ2CM, Aradu.N7YFC, Aradu.0Y6YM, Aradu.I3TAM, Aradu.CBD1T, Aradu.ZY8Q0, Aradu.GF39G, Aradu.FE8A1, Aradu.MV8V6, Aradu.CIG2T, Aradu.U2DTG, Aradu.4WH7N, Aradu.GSE8A, Aradu.D1DFN, Aradu.2KP6G, Aradu.N764G, Aradu.B3C9X, Aradu.V14HZ, Aradu.09XRF, Aradu.I4L4Q, Aradu.62VMC, Aradu.DZQ18, Aradu.X8T9T, Aradu.6S1F7,
Aradu.IEK42, Aradu.YVL4Q, Aradu.QPZ5M, Aradu.4PZ9D, Aradu.FV97K, Aradu.MB5JV, Aradu.6R6RB, Aradu.M8MLA, Aradu.M3YTK, Aradu.II8BV, Aradu.Z2J2V, Aradu.CTE87, Aradu.IFX7L, Aradu.6V5Y5, Aradu.X6V7K, Aradu.EKU45, Aradu.Q62IU, Aradu.6ME48, Aradu.5R394, Aradu.SX22B, Aradu.T1F5D, Aradu.NKY3S, Aradu.6R3YG, Aradu.PRM39, Aradu.RH8BS,
Aradu.E0BPX, Aradu.QU1VM, Aradu.K5WF1, Aradu.DGS8E, Aradu.6HM8F, Aradu.UP4F5, Aradu.MF9GC, Aradu.637TZ, Aradu.227HP, Aradu.BNK96, Aradu.N1G41, Aradu.QR12D, Aradu.WH1XA, Aradu.D8TZD, Aradu.C5AKB, Aradu.09LHV, Aradu.KV1U9, Aradu.HWT05, Aradu.7H8MA, Aradu.KR62J, Aradu.1J9X4, Aradu.E4SD0, Aradu.JT1K4, Aradu.ANX9X, Aradu.NH43V,
Aradu.L7RAQ, Aradu.46Z90, Aradu.W8Y2J, Aradu.83GR3, Aradu.6C6CA, Aradu.W6H30, Aradu.ZRQ5L, Aradu.1K1MI, Aradu.BY2UH, Aradu.C014T, Aradu.IH2EE, Aradu.HI12Q, Aradu.V3W90, Aradu.N6RAF, Aradu.EDR1Z, Aradu.50UH7, Aradu.83L4J, Aradu.RN7D6, Aradu.1AJ1T, Aradu.09EWS, Aradu.18HYX, Aradu.2U7C1, Aradu.Q80P2, Aradu.U0Y5X, Aradu.M694K,
Aradu.7BX4H, Aradu.QK6K1, Aradu.5F7KL, Aradu.C27S1, Aradu.Q04NV, Aradu.NAT4H, Aradu.N728N, Aradu.VX1FR, Aradu.N4UMX, Aradu.E4XHL, Aradu.NB8BK, Aradu.EWB3L, Aradu.K8LBG, Aradu.4W6HY, Aradu.750BQ, Aradu.VRV7I, Aradu.CI6DE, Aradu.J5980, Aradu.1E0HC, Aradu.DSP6Q, Aradu.C4KGF, Aradu.XBM41, Aradu.QEK0G, Aradu.ZJ7LY, Aradu.C18TC,
Aradu.PLL31, Aradu.L9M2B, Aradu.JXI2G, Aradu.F3Z3V, Aradu.EQF60, Aradu.KQ3G2, Aradu.GGF41, Aradu.08Y7C, Aradu.HG92V, Aradu.K270P, Aradu.1DI8R, Aradu.9IZ38, Aradu.J6ZTL, Aradu.T61DD, Aradu.A8T4C, Aradu.RHI8U, Aradu.HX6U0, Aradu.T7HLY, Aradu.5I35R, Aradu.5S87X, Aradu.GUG36, Aradu.N5L6U, Aradu.F0ADU, Aradu.R0IMB, Aradu.K7I1H,
Aradu.L6BHU, Aradu.P73FJ, Aradu.E95DW, Aradu.CY1V6, Aradu.LF04V, Aradu.L4G46, Aradu.41W58, Aradu.NKW3P, Aradu.N48BB, Aradu.XTB5Y, Aradu.D1M4M, Aradu.MQ2Y0, Aradu.HXR78, Aradu.CD8CJ, Aradu.L5LGV, Aradu.L4UKJ, Aradu.I0AJZ, Aradu.D0JNL, Aradu.UXG76, Aradu.30BBS, Aradu.7I2FT, Aradu.23DFM, Aradu.P1CU1, Aradu.03ESY, Aradu.Q3KNZ,
Aradu.ZGG7G, Aradu.NRC6G, Aradu.JN637, Aradu.S9QGV, Aradu.YS2CX, Aradu.WZD8V, Aradu.7JL56, Aradu.D5TX4, Aradu.73H76, Aradu.VIW1E, Aradu.RMG12, Aradu.F2BPR, Aradu.PUN7W, Aradu.9G825, Aradu.R4QHT, Aradu.TU64R, Aradu.7895E, Aradu.B6G6H, Aradu.6JI26, Aradu.B5X95, Aradu.NT2EE, Aradu.D7CXV, Aradu.75TXC, Aradu.I6VUB, Aradu.X4TEU,
Aradu.XAB7K, Aradu.B5YI6, Aradu.IFN67, Aradu.7X6X0, Aradu.AA33X, Aradu.P36AW, Aradu.88Z5A, Aradu.D5AMP, Aradu.0GA7N, Aradu.A984U, Aradu.CLZ5M, Aradu.X8LK6, Aradu.A1BAQ, Aradu.YQW51, Aradu.19W8X, Aradu.PF378, Aradu.HP39D, Aradu.07A12, Aradu.BN8ZR, Aradu.1MT6I, Aradu.IP33K, Aradu.7HS4G, Aradu.JB8YB, Aradu.MN6GR, Aradu.W4IDN,
Aradu.1C5U5, Aradu.KL6Y0, Aradu.RZ6Q3, Aradu.J6TC7, Aradu.55ZUX, Aradu.2SS2B, Aradu.64IL2, Aradu.7NE6B, Aradu.NKZ3U, Aradu.7T319, Aradu.4E5EC, Aradu.FGM13, Aradu.SK9II, Aradu.NL2WD, Aradu.44URB, Aradu.65NZB, Aradu.V10CR, Aradu.X4V5H, Aradu.S1ZNM, Aradu.SE4HS, Aradu.KUB07, Aradu.W8ULV, Aradu.B01FN, Aradu.28ZLL, Aradu.1235N,
Aradu.0G9H8, Aradu.PFR3P, Aradu.NIR3G, Aradu.U0JD3, Aradu.BPZ0W, Aradu.FL37E, Aradu.JLJ0X, Aradu.5L5FW, Aradu.85G1X, Aradu.RYC13, Aradu.8ED3J, Aradu.AB3ND, Aradu.6FL7E, Aradu.XQH1P, Aradu.WXZ0F, Aradu.4V7WC, Aradu.C25L8, Aradu.MT2DA, Aradu.UK481, Aradu.F2U58, Aradu.161U1, Aradu.TY7A4, Aradu.K7QWY, Aradu.24SCU, Aradu.KST3G,
Aradu.FG7MN, Aradu.FT7IR, Aradu.Z5BX3, Aradu.JQQ3G, Aradu.WZL20, Aradu.G4SNZ, Aradu.31ZLJ, Aradu.WB15T, Aradu.J22W7, Aradu.QU7YZ, Aradu.G1CDJ, Aradu.D7NJ0, Aradu.Q3QBW, Aradu.C0BW2, Aradu.8R8AW, Aradu.XK5QW, Aradu.0IH2R, Aradu.EGB6V, Aradu.J2VLX, Aradu.IPN47, Aradu.44A4W, Aradu.K86MJ, Aradu.H21KT, Aradu.39J25, Aradu.BJL71,
Aradu.E9MH5, Aradu.4N09A, Aradu.CV8C4, Aradu.0P18M, Aradu.DBP4R, Aradu.5739Z, Aradu.QJ0HH, Aradu.1QY4W, Aradu.I5AYE, Aradu.RSI8W, Aradu.G9J75, Aradu.3P75R, Aradu.DZ27I, Aradu.1A3FB, Aradu.HIV2G, Aradu.TGY3R, Aradu.X0G5N, Aradu.QW2XM, Aradu.7WJ9D, Aradu.48NPB, Aradu.HYP0Q, Aradu.Z156R, Aradu.ZYH0W, Aradu.PPZ01, Aradu.QY8DW,
Aradu.A3AX6, Aradu.U95FU, Aradu.K0VLN, Aradu.BD60N, Aradu.8B117, Aradu.76WTQ, Aradu.X9UZU, Aradu.ML5CY, Aradu.ADC4D, Aradu.U1AHQ, Aradu.P6AFP, Aradu.VAC7G, Aradu.L7FSS, Aradu.B8PKQ, Aradu.26UU3, Aradu.634DQ, Aradu.9401Q, Aradu.5B569, Aradu.738TM, Aradu.BI2TM, Aradu.VE05U, Aradu.939SY, Aradu.4C25F, Aradu.7B9PZ, Aradu.7A50F,
Aradu.GD4WK, Aradu.8KR0D, Aradu.W9292, Aradu.K0FU9, Aradu.IYG99, Aradu.NA64A, Aradu.RU1MG, Aradu.60DP1, Aradu.LSL3G, Aradu.A99DG, Aradu.JAX7N, Aradu.IZK56, Aradu.Q5UVG, Aradu.H7GIV, Aradu.W6JZF, Aradu.JRV68, Aradu.RI7MX, Aradu.9Y4J3, Aradu.DJ0H7, Aradu.06GIQ, Aradu.2F4YI, Aradu.8SJ0S, Aradu.C2P73, Aradu.3Y156, Aradu.JV5EQ,
Aradu.RS5KC, Aradu.W9WVE, Aradu.JL31U, Aradu.39FGL, Aradu.VBL0N, Aradu.KC1QX, Aradu.UU2H2, Aradu.WYE4I, Aradu.X7M6H, Aradu.99G6F, Aradu.2D05G, Aradu.RZ0Q2, Aradu.7S5MA, Aradu.5F6JJ, Aradu.V1DW0, Aradu.XGX26, Aradu.T9ESX, Aradu.G9TPP, Aradu.6K2X8, Aradu.9T6Y6, Aradu.5YQ7H, Aradu.76BA1, Aradu.27USA, Aradu.C0UE9, Aradu.WEF01,
Aradu.3Z3WB, Aradu.I4YJI, Aradu.C9WJ5, Aradu.YJC68, Aradu.92EBJ, Aradu.12KEC, Aradu.CDR5J, Aradu.1RE3L, Aradu.K4QDB, Aradu.DHS4B, Aradu.T4XZ8, Aradu.HF0IF, Aradu.87AIU, Aradu.UIC09, Aradu.EM3TD, Aradu.IKA2E, Aradu.R9LPU, Aradu.FNF23, Aradu.CBY05, Aradu.KGA7A, Aradu.XJX4Z, Aradu.H0PJH, Aradu.HH1DZ, Aradu.S9HVX, Aradu.YWN5L,
Aradu.V8J7V, Aradu.Y6MST, Aradu.M0D3D, Aradu.SW1CB, Aradu.FI2RL, Aradu.NIN9X, Aradu.9NP68, Aradu.JM51G, Aradu.IV8ME, Aradu.MW6C3, Aradu.454TG, Aradu.PK6TC, Aradu.D5LDP, Aradu.AEX62, Aradu.DE4CN, Aradu.155T3, Aradu.3C7S0, Aradu.PT4TC, Aradu.2W51Q, Aradu.GUB0I, Aradu.K2WQP, Aradu.E6WIZ, Aradu.WE9GU, Aradu.HTQ6U, Aradu.0KQ9H,
Aradu.QIZ9S, Aradu.W56IJ, Aradu.RP1BS, Aradu.W4F7J, Aradu.TH3YB, Aradu.A3E1X, Aradu.XPS1Y, Aradu.EG7VW, Aradu.R9SMF, Aradu.TA1GH, Aradu.5GC74, Aradu.7JE3P, Aradu.ZL3P6, Aradu.W7LFI, Aradu.0W21T, Aradu.5X1SL, Aradu.102BT, Aradu.WKA92, Aradu.36GQX, Aradu.CXC2W, Aradu.X23GX, Aradu.EL1FN, Aradu.9P0WV, Aradu.X0HJW, Aradu.P8C3D,
Aradu.XY90R, Aradu.G9994, Aradu.9V9BC, Aradu.73QU0, Aradu.L4V0R, Aradu.D0HLJ, Aradu.9B5LS, Aradu.R4F90, Aradu.V3GCE, Aradu.I7LX5, Aradu.JEC4J, Aradu.CFD8Y, Aradu.HF3LG, Aradu.99D4T, Aradu.1XJ5E, Aradu.E02FY, Aradu.BPW03, Aradu.A6XD8, Aradu.5R4HH, Aradu.YHF88, Aradu.PCC2Z, Aradu.FE7ND, Aradu.VHZ9R, Aradu.1NQ0K, Aradu.M4GFW,
Aradu.7B6DS, Aradu.XQ725, Aradu.9N5I4, Aradu.L4LEX, Aradu.WG98W, Aradu.IB8J3, Aradu.1DI02, Aradu.02GMF, Aradu.MSQ49, Aradu.TZG12, Aradu.YGP8E, Aradu.65SQY, Aradu.V8TYV, Aradu.661PV, Aradu.PM81Q, Aradu.KXE48, Aradu.X6KFI, Aradu.P2LEZ, Aradu.BSL45, Aradu.DEM7Q, Aradu.90LGN, Aradu.JSZ21, Aradu.Z1026, Aradu.L3DMT, Aradu.G7BLY,
Aradu.QG3BY, Aradu.S7QCH, Aradu.M5QA3, Aradu.L1W6L, Aradu.VY5X0, Aradu.HV63T, Aradu.K58RK, Aradu.LHZ1K, Aradu.N7VLT, Aradu.Q95MC, Aradu.R6A9X, Aradu.Y57HU, Aradu.XR2E8, Aradu.TS442, Aradu.V19MM, Aradu.E5KJY, Aradu.6M9JS, Aradu.04GA0, Aradu.YG73I, Aradu.YW1IX, Aradu.P4AT5, Aradu.U526H, Aradu.TH69N, Aradu.CLF24, Aradu.WBK0P,
Aradu.Q6K1U, Aradu.96Z4R, Aradu.12C9A, Aradu.06N9R, Aradu.YR762, Aradu.FC4MN, Aradu.95SGR, Aradu.JRW7I, Aradu.5V273, Aradu.8N1HX, Aradu.HR1QJ, Aradu.14ANW, Aradu.JN0DJ, Aradu.0N117, Aradu.81T9C, Aradu.7NN03, Aradu.2J11G, Aradu.RG7FA, Aradu.0F7L0, Aradu.A0SRT, Aradu.Q587S, Aradu.422NY, Aradu.G14KF, Aradu.535BG, Aradu.1PT0R,
Aradu.SN9EF, Aradu.D8W3H, Aradu.61FU3, Aradu.IME0P, Aradu.X2RLR, Aradu.RWA79, Aradu.M8WPC, Aradu.TVQ04, Aradu.TFZ3E, Aradu.EB4A5, Aradu.R1U6F, Aradu.0IA9Z, Aradu.YB498, Aradu.Q4F0E, Aradu.277PJ, Aradu.P8WSM, Aradu.IV83Q, Aradu.HI9D6, Aradu.QU35D, Aradu.P6GLL, Aradu.J6V06, Aradu.G6T4R, Aradu.4ER1Z, Aradu.FUZ99, Aradu.EY0QV,
Aradu.3CD7I, Aradu.I6BV9, Aradu.B1PDV, Aradu.YXZ49, Aradu.GVC6C, Aradu.Z0GNU, Aradu.1E8YL, Aradu.D42UN, Aradu.JV242, Aradu.LA26X, Aradu.PWJ0Y, Aradu.17CSK, Aradu.96WXG, Aradu.5Z56U, Aradu.6CQ83, Aradu.W3DJ8, Aradu.B57IV, Aradu.VXK5T, Aradu.VTB62, Aradu.09JHP, Aradu.E1GHD, Aradu.Z5ZY7, Aradu.BL8NF, Aradu.Z31WB, Aradu.K1YST,
Aradu.B1CPC, Aradu.4FN4U, Aradu.Y8KYC, Aradu.W6WUP, Aradu.32PA7, Aradu.64Z0M, Aradu.N19AE, Aradu.H2D6Q, Aradu.MQT1Y, Aradu.8007J, Aradu.B0GHX, Aradu.R2UBA, Aradu.A2J7X, Aradu.VQ4A8, Aradu.7YB93, Aradu.G9RLQ, Aradu.B5E0M, Aradu.T55NY, Aradu.38UTY, Aradu.V03DR, Aradu.PAB4X, Aradu.74TP1, Aradu.E00I3, Aradu.C6MXA, Aradu.SKF23,
Aradu.4KT3S, Aradu.JHI5J, Aradu.W27BV, Aradu.FE88X, Aradu.39KA4, Aradu.D2MSY, Aradu.998Z1, Aradu.CVS4L, Aradu.X5JF5, Aradu.DH9GD, Aradu.A21MP, Aradu.9P3WJ, Aradu.MU0PR, Aradu.34YIE, Aradu.6A0WH, Aradu.712AL, Aradu.AMI7N, Aradu.PE1NE, Aradu.TIB36, Aradu.62A1D, Aradu.16UB8, Aradu.RG1TI, Aradu.J4C77, Aradu.10ESY, Aradu.C0GMC,
Aradu.L89IT, Aradu.C6PV1, Aradu.XB8L9, Aradu.D9BGT, Aradu.I5PBC, Aradu.65J7H, Aradu.VB1DL, Aradu.L6D5M, Aradu.E0QB1, Aradu.Y2MPG, Aradu.1PW5Y, Aradu.F48GW, Aradu.SX4D3, Aradu.6U1SP, Aradu.P82M7, Aradu.L7SUI, Aradu.ITD43, Aradu.FZ81C, Aradu.ZUE9T, Aradu.XLI6X, Aradu.15AHP, Aradu.MW4LT, Aradu.XZ249, Aradu.T61Z7, Aradu.I8U9S,
Aradu.W9QAZ, Aradu.EQ6UY, Aradu.XF6CH, Aradu.BVF00, Aradu.RLJ5U, Aradu.AIC9K, Aradu.IY64P, Aradu.03KYM, Aradu.U7EQR, Aradu.MJ134, Aradu.N9DXP, Aradu.15V6W, Aradu.98KHN, Aradu.5RX5C, Aradu.Y391G, Aradu.M1PU6, Aradu.V1AME, Aradu.62ZMB, Aradu.1LK5M, Aradu.1JL34, Aradu.F4IL7, Aradu.PZ2PD, Aradu.UB8LQ, Aradu.P8DJL, Aradu.QEI5A,
Aradu.BGJ4E, Aradu.J35A1, Aradu.HG0EJ, Aradu.J6I78, Aradu.2Q99X, Aradu.T4ST1, Aradu.J3H6Z, Aradu.N8ADY, Aradu.I8FP6, Aradu.2DT79, Aradu.DX69T, Aradu.1897K, Aradu.DKE60, Aradu.364R9, Aradu.TNM6D, Aradu.7F1K1, Aradu.C7Q05, Aradu.8E8GF, Aradu.G0JHP, Aradu.EL6GV, Aradu.JV05Y, Aradu.493QN, Aradu.7K5U8, Aradu.35DKZ, Aradu.L0ZIY,
Aradu.5V1DP, Aradu.CJN7V, Aradu.4704D, Aradu.R8B39, Aradu.ILR41, Aradu.UR4Y0, Aradu.L5EJ3, Aradu.1T1YL, Aradu.DIV9M, Aradu.F7KD6, Aradu.LHN4N, Aradu.NVQ3Q, Aradu.47LJL, Aradu.J090Y, Aradu.U14SV, Aradu.5FC5D, Aradu.ZXQ99, Aradu.F5NV3, Aradu.SV32V, Aradu.39RVW, Aradu.65TUK, Aradu.83202, Aradu.B6WSD, Aradu.PUG1B, Aradu.NM9RP,
Aradu.94IQ0, Aradu.Q4R9J, Aradu.0LF45, Aradu.L4TCW, Aradu.16KLI, Aradu.BT0KU, Aradu.80VNE, Aradu.GYN1N, Aradu.ND275, Aradu.Z3KHT, Aradu.L5E2I, Aradu.WFR7G, Aradu.RE1YM, Aradu.P6G7K, Aradu.Z6AED, Aradu.H9JAG, Aradu.QW2YT, Aradu.70ZIE, Aradu.Y5Z1I, Aradu.4VU7R, Aradu.S7FXD, Aradu.DJ63N, Aradu.V2KKS, Aradu.UC6E5, Aradu.P8E3E,
Aradu.283VB, Aradu.C70HW, Aradu.J3J02, Aradu.MI8VC, Aradu.MZ9P5, Aradu.D9M4W, Aradu.U3DIC, Aradu.89YUA, Aradu.445PW, Aradu.3DC0K, Aradu.WW54U, Aradu.N0YGL, Aradu.QKF64, Aradu.X9ZNE, Aradu.97V2G, Aradu.U7SFR, Aradu.I22YL, Aradu.N6FMH, Aradu.BP0MW, Aradu.9CU19, Aradu.CY3QH, Aradu.Q228D, Aradu.RQ9JK, Aradu.76TTK, Aradu.4S9LT,
Aradu.274X2, Aradu.LX34A, Aradu.IEH48, Aradu.Y3EGS, Aradu.169AP, Aradu.QD6T9, Aradu.4SZ8U, Aradu.KF9H1, Aradu.WG1Q1, Aradu.59PWI, Aradu.2YF2R, Aradu.XQZ5U, Aradu.KX36B, Aradu.2F4XL, Aradu.WAD0A, Aradu.TF9ZM, Aradu.9Z5HY, Aradu.8UE5C, Aradu.XBG75, Aradu.2CH60, Aradu.MW28A, Aradu.6G5R1, Aradu.L59VH, Aradu.39J5S, Aradu.UJ4T4,
Aradu.UGM6Y, Aradu.64B3S, Aradu.Y8MST, Aradu.F6LRA, Aradu.G9P91, Aradu.83XV9, Aradu.16E7C, Aradu.2BH21, Aradu.V1SVR, Aradu.HCL6X, Aradu.EU5HZ, Aradu.U6YR6, Aradu.Q2W1L, Aradu.C9RLJ, Aradu.IVL7E, Aradu.5347Z, Aradu.0MW4L, Aradu.S2YP4, Aradu.MW4UM, Aradu.44DMI, Aradu.02JIK, Aradu.ZT0RA, Aradu.J7N5K, Aradu.QD1UR, Aradu.92DR8,
Aradu.W79P6, Aradu.1SG73, Aradu.ZB3GG, Aradu.ES0AP, Aradu.9C4VZ, Aradu.LW7XI, Aradu.BYN2Y, Aradu.YL6AN, Aradu.CT1LD, Aradu.HG6CP, Aradu.3T2U9, Aradu.U028U, Aradu.9K9BG, Aradu.4985V, Aradu.WDM6Y, Aradu.446JA, Aradu.LZD95, Aradu.P8KI1, Aradu.4L6UC, Aradu.2C7V1, Aradu.VK4Q9, Aradu.ZR85T, Aradu.HT46D, Aradu.TVE8Y, Aradu.4921N,
Aradu.8D12J, Aradu.8PR36, Aradu.1I695, Aradu.GB5L3, Aradu.E5B5D, Aradu.JQQ62, Aradu.IGN4H, Aradu.82TAC, Aradu.FK6GI, Aradu.S0P0R, Aradu.U6GS5, Aradu.59NQ7, Aradu.AV6RW, Aradu.MY53P, Aradu.W8PQD, Aradu.2TW0K, Aradu.SH92J, Aradu.HN6JU, Aradu.YVH9W, Aradu.19RY6, Aradu.4ER97, Aradu.M7GCE, Aradu.C87QH, Aradu.SCT5J, Aradu.9P2II,
Aradu.88GAJ, Aradu.XH0YF, Aradu.EJB44, Aradu.DQ5Z9, Aradu.ZF73D, Aradu.Q4WMH, Aradu.K6MA4, Aradu.AK14P, Aradu.X1I68, Aradu.3UM4X, Aradu.HQY6H, Aradu.U444C, Aradu.G01FC, Aradu.D1NDC, Aradu.B6YHQ, Aradu.W7K6X, Aradu.A613Z, Aradu.N6M6P, Aradu.R8WW5, Aradu.CM4PY, Aradu.A9JEU, Aradu.X6QN1, Aradu.5D0RZ, Aradu.83SLC, Aradu.VZQ0N,
Aradu.PNV3Z, Aradu.6EF2H, Aradu.XY8KB, Aradu.W46GZ, Aradu.GH6V7, Aradu.Z87LD, Aradu.E8W7M, Aradu.HQV6L, Aradu.934TY, Aradu.R62M8, Aradu.6DL5V, Aradu.26PK0, Aradu.185U9, Aradu.YS8K9, Aradu.HK1JB, Aradu.N4CE4, Aradu.L7A06, Aradu.36B88, Aradu.XA20N, Aradu.QR1UU, Aradu.AUY5X, Aradu.RQH3E, Aradu.PFE1Y, Aradu.Z539W, Aradu.WK5VL,
Aradu.1AM8X, Aradu.5G6NQ, Aradu.9HL9M, Aradu.6A06K, Aradu.63IYT, Aradu.LHA5Z, Aradu.I7XQM, Aradu.QMM7L, Aradu.R2RMR, Aradu.UTN3K, Aradu.L1DQB, Aradu.523JD, Aradu.15CZ1, Aradu.50VF3, Aradu.D2EC5, Aradu.9BQ6M, Aradu.N610V, Aradu.R0SCI, Aradu.172F0, Aradu.EQG1T, Aradu.I98S9, Aradu.A75ZA, Aradu.DV49N, Aradu.LP6X3, Aradu.6Q2K3,
Aradu.VW5I8, Aradu.J9PHE, Aradu.67H00, Aradu.KU05P, Aradu.BXI1P, Aradu.39L57, Aradu.B2QV1, Aradu.RWH53, Aradu.ZV7WS, Aradu.M73HN, Aradu.3M06R, Aradu.YP6NM, Aradu.MQ30P, Aradu.KQ35F, Aradu.0M1UL, Aradu.D6RZI, Aradu.VA1B1, Aradu.G855J, Aradu.YQG3K, Aradu.4GY9P, Aradu.P4PRT, Aradu.I8CUJ, Aradu.J6GHV, Aradu.T7IHW, Aradu.RTJ96,
Aradu.ZA13P, Aradu.A3PZK, Aradu.762H7, Aradu.1ZX0E, Aradu.KX502, Aradu.MA69I, Aradu.CN5MK, Aradu.XN8UJ, Aradu.X0D1J, Aradu.K83YT, Aradu.F7Z4Y, Aradu.9F6UY, Aradu.S2FKH, Aradu.Q6ITY, Aradu.3NZ9L, Aradu.TUA0X, Aradu.I2CW4, Aradu.5K5I7, Aradu.M201K, Aradu.BM19W, Aradu.Z4G6X, Aradu.L1FL0, Aradu.R8DG8, Aradu.6V7Q3, Aradu.035M0,
Aradu.HP1K7, Aradu.YM9N7, Aradu.SX0SH, Aradu.IN9RK, Aradu.Y86ZN, Aradu.B3Z15, Aradu.K4XRI, Aradu.19YSM, Aradu.U12W6, Aradu.650KP, Aradu.TG3XC, Aradu.J9SY7, Aradu.PD3AE, Aradu.UD5RI, Aradu.6N08G, Aradu.93V6U, Aradu.8SI4I, Aradu.GC2JI, Aradu.AP7WX, Aradu.SH88G, Aradu.QA1YT, Aradu.FPF2F, Aradu.S37LQ, Aradu.MU8MR, Aradu.XT4MR,
Aradu.7N61Y, Aradu.K0ZK9, Aradu.12S01, Aradu.6E59T, Aradu.F77NV, Aradu.MRZ5A, Aradu.YZ9KD, Aradu.8NK41, Aradu.F27HA, Aradu.U5EYY, Aradu.E25JL, Aradu.GA4QJ, Aradu.G5IDI, Aradu.Y92M0, Aradu.UVD4E, Aradu.R1MVQ, Aradu.BWX16, Aradu.VQ2JX, Aradu.HN2EM, Aradu.A4QZ4, Aradu.M9DQQ, Aradu.BP1MJ, Aradu.Q123V, Aradu.V5DBD, Aradu.J16T3,
Aradu.4F9D9, Aradu.UU2AI, Aradu.R888C, Aradu.L5N5V, Aradu.R5JX6, Aradu.RY9YC, Aradu.249ZN, Aradu.UPE86, Aradu.RZ05D, Aradu.X2Y57, Aradu.K19EN, Aradu.4M6TJ, Aradu.83NKD, Aradu.IE12B, Aradu.II9HS, Aradu.EA8UV, Aradu.T1H3M, Aradu.1L4C6, Aradu.4T7IU, Aradu.62ZAB, Aradu.J2KBL, Aradu.8D21Y, Aradu.D7Q6X, Aradu.UG2D3, Aradu.B62PP,
Aradu.00HR8, Aradu.KJJ3J, Aradu.S6FWL, Aradu.Q4764, Aradu.J9IA2, Aradu.2W73N, Aradu.E57C5, Aradu.M0J4F, Aradu.M08CJ, Aradu.MY5RT, Aradu.F30AF, Aradu.W7JB7, Aradu.LU7VG, Aradu.61GLY, Aradu.ZG8PM, Aradu.X3WS4, Aradu.7P3IN, Aradu.M0NEF, Aradu.Q51PJ, Aradu.II9DW, Aradu.Z0IHE, Aradu.456DR, Aradu.VVC8A, Aradu.5S0HA, Aradu.CP7HK,
Aradu.HA8V3, Aradu.PS85R, Aradu.XP6C7, Aradu.FVA73, Aradu.NUY55, Aradu.623R5, Aradu.M1HQE, Aradu.HE75Y, Aradu.G2CP4, Aradu.7Z2RH, Aradu.ACQ5N, Aradu.72SHM, Aradu.6MH8K, Aradu.3QJ3K, Aradu.P9PXC, Aradu.Q9ZGP, Aradu.KD75D, Aradu.Q5BHT, Aradu.CH472, Aradu.W4N8R, Aradu.GL7T6, Aradu.NKS1T, Aradu.KP8IM, Aradu.B0BP4, Aradu.L09Z9,
Aradu.LUU3U, Aradu.43J56, Aradu.V7PDA, Aradu.GGI7X, Aradu.JVR5P, Aradu.AR7XM, Aradu.52TEA, Aradu.YT8VJ, Aradu.84H5S, Aradu.I1J1D, Aradu.N7TR4, Aradu.3MD78, Aradu.RS2S8, Aradu.43D7U, Aradu.UEE29, Aradu.Z2GRQ, Aradu.3C582, Aradu.8K8HF, Aradu.T7UUH, Aradu.6V6N8, Aradu.YI8DE, Aradu.T66FJ, Aradu.K26ER, Aradu.R16FP, Aradu.JI8A7,
Aradu.U1BN5, Aradu.28EXN, Aradu.DDQ1E, Aradu.L839P, Aradu.KL0CI, Aradu.7FL3Z, Aradu.N624Z, Aradu.DN45L, Aradu.6Y1RT, Aradu.X53BP, Aradu.7JR06, Aradu.9J1D5, Aradu.J86YI, Aradu.22UP8, Aradu.04DG8, Aradu.ZQI74, Aradu.WP9UK, Aradu.MX2L0, Aradu.CAG14, Aradu.H461B, Aradu.JRR3K, Aradu.JR9YC, Aradu.PA43K, Aradu.BA2YX, Aradu.1G05H,
Aradu.2Z92T, Aradu.D1FGN, Aradu.I9U5I, Aradu.43KV4, Aradu.W9VU7, Aradu.36R2N, Aradu.4QJ7K, Aradu.RG5HV, Aradu.U19BF, Aradu.Q77AH, Aradu.M98WD, Aradu.BK9FC, Aradu.91ZD1, Aradu.CGM8T, Aradu.VQ7P3, Aradu.Z3Z17, Aradu.JNZ5A, Aradu.R12NH, Aradu.XJS0D, Aradu.943HH, Aradu.P97BC, Aradu.MJL9H, Aradu.U1CSK, Aradu.INW8Z, Aradu.2P39R,
Aradu.0JV1U, Aradu.PQ5R3, Aradu.G3XBG, Aradu.NK0QH, Aradu.8I12T, Aradu.29HGX, Aradu.F498Z, Aradu.24PJW, Aradu.SR42N, Aradu.07ZWB, Aradu.AB9GK, Aradu.7L9NI, Aradu.DVR6X, Aradu.S4YXK, Aradu.52DEQ, Aradu.AW90W, Aradu.RR91N, Aradu.A3EVG, Aradu.JPN6T, Aradu.KTK1K, Aradu.UC39E, Aradu.T9WAY, Aradu.ZQK52, Aradu.MRA83, Aradu.P6CBV,
Aradu.R9XJF, Aradu.SMT90, Aradu.H41AY, Aradu.R9PBM, Aradu.8P2PE, Aradu.A9JYJ, Aradu.CK4T7, Aradu.JV6V7, Aradu.I2XBY, Aradu.U66CD, Aradu.N5GUP, Aradu.J7KPQ, Aradu.M3PBU, Aradu.IWP5F, Aradu.5FA8C, Aradu.8P6BN, Aradu.WK6DW, Aradu.I0SCP, Aradu.5LD1V, Aradu.54C3S, Aradu.W4CU5, Aradu.Z5HS0, Aradu.3IM1W, Aradu.IYW9D, Aradu.JCT0J,
Aradu.0S05J, Aradu.F2784, Aradu.WFC0U, Aradu.FMQ5Y, Aradu.3H0BN, Aradu.UX53C, Aradu.IU96Z, Aradu.L6CJM, Aradu.4GP7H, Aradu.794IA, Aradu.S2S1T, Aradu.NHB6E, Aradu.X24K9, Aradu.JBI6K, Aradu.HC4A1, Aradu.42UNZ, Aradu.R0QSC, Aradu.UZ501, Aradu.CZ6VC, Aradu.WEZ9F, Aradu.DG9SV, Aradu.6FB0H, Aradu.H5IFQ, Aradu.5F8QQ, Aradu.TY0GZ,
Aradu.Z07BH, Aradu.Q9FU4, Aradu.2SF5Z, Aradu.1KA4U, Aradu.VC87A, Aradu.U1FJC, Aradu.CK8F4, Aradu.UAB6A, Aradu.WHW2J, Aradu.AN07P, Aradu.92CC5, Aradu.45QUK, Aradu.81LQN, Aradu.8RX2Y, Aradu.B0RGQ, Aradu.GQ9Z3, Aradu.R42ZP, Aradu.EGS0W, Aradu.S7Z97, Aradu.IF1FB, Aradu.53TU3, Aradu.1YS5S, Aradu.AT4F1, Aradu.IW1LW, Aradu.R7CC6,
Aradu.18BLS, Aradu.IR9NR, Aradu.8SL6P, Aradu.Q7MQC, Aradu.3ZA95, Aradu.DH0VD, Aradu.L4Z5B, Aradu.Q88CS, Aradu.SN2FC, Aradu.G3D3F, Aradu.DCK7W, Aradu.JL67Z, Aradu.ZG5UW, Aradu.2V34U, Aradu.R8R5N, Aradu.51DJS, Aradu.QQ3CC, Aradu.3DU6T, Aradu.0S9KB, Aradu.T6NV2, Aradu.IY1XP, Aradu.E9L6H, Aradu.33BE7, Aradu.4D2H2, Aradu.RAD5N,
Aradu.NC7NS, Aradu.JQ9A3, Aradu.J1JIJ, Aradu.PKU31, Aradu.4NV5K, Aradu.25I0S, Aradu.132A2, Aradu.NNH8B, Aradu.GT1PK, Aradu.D0I1J, Aradu.Y5GD6, Aradu.ZPZ45, Aradu.QAR2Q, Aradu.8D34S, Aradu.E6T6V, Aradu.K2KWG, Aradu.41S2L, Aradu.37SK5, Aradu.YQJ21, Aradu.W3YFQ, Aradu.UX37F, Aradu.3JM3M, Aradu.ED9IS, Aradu.8V9HI, Aradu.J9PKA

Regulon: Aradu.14Z9Y targets
